Organism: Canis lupus familiaris

Receptors in cell-cell communication lists:
STAB1: listed by ConnectomeDB2025; inferred from the human pair; PMID 36325910
STAB2: listed by ConnectomeDB2025; inferred from the human pair; PMID 36325910

Ligand: TGFBI